Organism: Zoysia japonica ssp. nagirizaki
Source: MapMan bin assignment (PLAZA 5.0)

E2 ubiquitin-conjugating protein (2):
Zjn_sc00027.1.g02130.1.sm.mkhc Zjn_sc00043.1.g00190.1.sm.mkhc

E3 ubiquitin ligase (3):
Zjn_sc00019.1.g03570.1.sm.mkhc, Zjn_sc00044.1.g04500.1.sm.mkhc, Zjn_sc00065.1.g00700.1.am.mkhc

MapMan bin: Nutrient uptake > phosphorus assimilation > phosphate homeostasis
Identifier: 25.3.3
Parent bin: Nutrient uptake > phosphorus assimilation
Child terms with annotated genes: Nutrient uptake > phosphorus assimilation > phosphate homeostasis > E2 ubiquitin-conjugating protein (PHO2) (2); Nutrient uptake > phosphorus assimilation > phosphate homeostasis > E3 ubiquitin ligase (NLA) (3)
